# Sulfur metabolism - Streptomyces rimosus
KEGG pathway srim00920
Organism: Streptomyces rimosus (Prokaryotes > Bacteria > Actinomycetota > Streptomyces)
Projected from a reference pathway through KEGG orthologs, so not all of it need apply to this organism.
Class: Metabolism > Energy metabolism

Sulfur is an essential element for life and the metabolism of organic sulfur compounds plays an important role in the global sulfur cycle. Sulfur occurs in various oxidation states ranging from +6 in sulfate to -2 in sulfide (H2S). Sulfate reduction can occur in both an energy consuming assimilatory pathway and an energy producing dissimilatory pathway. The assimilatory pathway, which is found in a wide range of organisms, produces reduced sulfur compounds for the biosynthesis of S-containing amino acids and does not lead to direct excretion of sulfide. In the dissimilatory pathway, which is restricted to obligatory anaerobic bacterial and archaeal lineages, sulfate (or sulfur) is the terminal electron acceptor of the respiratory chain producing large quantities of inorganic sulfide. Both pathways start from the activation of sulfate by reaction with ATP to form adenylyl sulfate (APS). In the assimilatory pathway APS is converted to 3'-phosphoadenylyl sulfate (PAPS) and then reduced to sulfite, and sulfite is further reduced to sulfide by the assimilatory sulfite reductase. In the dissimilatory pathway APS is directly reduced to sulfite, and sulfite is further reduced to sulfide by the dissimilatory sulfite reductase. The capacity for oxidation of sulfur is quite widespread among bacteria and archaea, comprising phototrophs and chemolithoautotrophs. The SOX (sulfur-oxidation) system is a well-known sulfur oxidation pathway and is found in both photosynthetic and non-photosynthetic sulfur-oxidizing bacteria. Green sulfur bacteria and purple sulfur bacteria carry out anoxygenic photosynthesis with reduced sulfur compounds such as sulfide and elemental sulfur, as well as thiosulfate (in some species with the SOX system), as the electron donor for photoautotrophic growth. In some chemolithoautotrophic sulfur oxidizers (such as Thiobacillus denitrificans), it has been suggested that dissimilatory sulfur reduction enzymes operate in the reverse direction, forming a sulfur oxidation pathway from sulfite to APS and then to sulfate.

[Assimilatory sulfate reduction, sulfate => H2S (module M00176, complete in this genome)]
1. Sulfate <=> Adenylyl sulfate. ATP + Sulfate <=> Diphosphate + Adenylyl sulfate (R00529, EC 2.7.7.4). Catalysed by sulfate adenylyltransferase subunit 1: CP984_08250; sulfate adenylyltransferase subunit 2: cysD (CP984_08245).
2. Adenylyl sulfate => 3'-Phosphoadenylyl sulfate. ATP + Adenylyl sulfate <=> ADP + 3'-Phosphoadenylyl sulfate (R00509, EC 2.7.1.25). Catalysed by adenylylsulfate kinase: cysC (CP984_08240).
3. 3'-Phosphoadenylyl sulfate => Sulfite. Thioredoxin + 3'-Phosphoadenylyl sulfate <=> Thioredoxin disulfide + Sulfite + Adenosine 3',5'-bisphosphate (R02021, EC 1.8.4.8). Catalysed by phosphoadenosine phosphosulfate reductase: CP984_08235.
4. Sulfite <=> Hydrogen sulfide. Hydrogen sulfide + 6 Oxidized ferredoxin + 3 H2O <=> Sulfite + 6 Reduced ferredoxin + 6 H+ (R00859, EC 1.8.7.1). Catalysed by sulfite reductase (ferredoxin): CP984_08225.

[Cysteine biosynthesis, serine => cysteine (module M00021, complete in this genome)]
1. L-Serine => O-Acetyl-L-serine. L-Serine + Acetyl-CoA <=> O-Acetyl-L-serine + CoA (R00586, EC 2.3.1.30). Catalysed by serine O-acetyltransferase: CP984_05590.
2. O-Acetyl-L-serine + Hydrogen sulfide => L-Cysteine. O-Acetyl-L-serine + Hydrogen sulfide <=> L-Cysteine + Acetate (R00897, EC 2.5.1.47). Catalysed by cysteine synthase: CP984_05595, CP984_30700, CP984_34815.

[Further reactions]
  Thiosulfate => Tetrathionate. 2 Thiosulfate + Decylubiquinone <=> Tetrathionate + Decylubiquinol (R07177, EC 1.8.5.2). Catalysed by thiosulfate dehydrogenase (quinone) large subunit: CP984_15560.
  O-Succinyl-L-homoserine + Hydrogen sulfide => Succinate + L-Homocysteine. O-Succinyl-L-homoserine + Hydrogen sulfide <=> L-Homocysteine + Succinate (R01288, EC 2.5.1.48). Catalysed by cystathionine gamma-synthase: CP984_37570, CP984_14500.
  Hydrogen sulfide => Polysulfide. n Hydrogen sulfide + n Quinone <=> Polysulfide + n Hydroquinone (R10152, EC 1.8.5.4). Catalysed by sulfide:quinone oxidoreductase: CP984_23860.
  Methanethiol => Hydrogen sulfide. Methanethiol + Oxygen + H2O <=> Hydrogen sulfide + Formaldehyde + Hydrogen peroxide (R01851, EC 1.8.3.4). Catalysed by methanethiol oxidase: CP984_37705.
  Thiosulfate => Sulfite. Thiosulfate + Cyanide ion <=> Sulfite + Thiocyanate (R01931, EC 2.8.1.1). Catalysed by thiosulfate/3-mercaptopyruvate sulfurtransferase: CP984_09875, CP984_16535.
  Taurine => Sulfite. Taurine + 2-Oxoglutarate + Oxygen <=> Sulfite + Aminoacetaldehyde + Succinate + CO2 (R05320, EC 1.14.11.17). Catalysed by taurine dioxygenase: CP984_27605.
  Alkanesulfonate => Sulfite. Alkanesulfonate + Reduced FMN + Oxygen <=> Aldehyde + FMN + Sulfite + H2O (R07210, EC 1.14.14.5). Catalysed by FMN reductase: ssuE (CP984_06865); alkanesulfonate monooxygenase: CP984_04355, CP984_06855.
  Dimethyl sulfone => Methanesulfonic acid. Dimethyl sulfone + 2 Reduced FMN + 2 Oxygen <=> Methanesulfonic acid + Formaldehyde + 2 FMN + 2 H2O (R10203, EC 1.14.14.35). Catalysed by dimethylsulfone monooxygenase: sfnG (CP984_06875).
  Methanesulfonic acid => Sulfite. Methanesulfonic acid + Reduced FMN + Oxygen <=> FMN + Sulfite + H2O + Formaldehyde (R10206, EC 1.14.14.34, 1.14.14.5). Catalysed by FMN reductase: ssuE; alkanesulfonate monooxygenase: CP984_04355, CP984_06855.

[Other genes on the map]
  CP984_04350: ABC transporter substrate-binding protein [K15553]
  CP984_08260: ABC transporter substrate-binding protein [K15553]
  CP984_04340: ABC transporter permease [K15554]
  CP984_08270: ABC transporter permease [K15554]
  CP984_04345: ABC transporter ATP-binding protein [K15555; EC 7.6.2.14]
  CP984_08265: ABC transporter ATP-binding protein [K15555; EC 7.6.2.14]

[Compounds on the reference map, across all species]
Acetate; Succinate; 3'-Phosphoadenylyl sulfate; Adenosine 3',5'-bisphosphate; Sulfate; L-Serine; Acetaldehyde; Sulfur; Sulfite; L-Cysteine; L-Homocysteine; Adenylyl sulfate; Taurine; L-Homoserine; Hydrogen sulfide; Thiosulfate; Methanethiol; Dimethyl sulfide; O-Acetyl-L-serine; O-Succinyl-L-homoserine; Trithionate; Tetrathionate; 2-(Methylthio)ethanesulfonate; S,S-Dimethyl-beta-propiothetin; 3-(Methylthio)propanoate; Dimethyl sulfone; Dimethyl sulfoxide; Methanesulfonic acid; Alkanesulfonate; S-Sulfanylglutathione; Polysulfide; 3-(Methylthio)propanoyl-CoA; 3-(Methylthio)acryloyl-CoA; Protein-trisulfide

[Modules complete in this genome]
  Cysteine biosynthesis, serine => cysteine (M00021)
  Assimilatory sulfate reduction, sulfate => H2S (M00176)

[Related pathways]
  Glycine, serine and threonine metabolism; Cysteine and methionine metabolism; Methane metabolism; Other carbon fixation pathways
